One subsystem of AGORA2 Citrobacter amalonaticus FDAARGOS 122, a genome-scale metabolic model of Citrobacter amalonaticus FDAARGOS 122, version 2.01: 7 reactions and 9 genes.

1. (S)-3-Hydroxybutanoyl-coa[c] 3-epimerase, EC 5.1.2.3
   (S)-3-hydroxybutanoyl-CoA(4-) <-> (R)-3-hydroxybutanoyl-CoA(4-)  (cytosol)
   Genes: Citrobacter_amalonaticus_FDAARGOS_122__.RAST.CDS.376 or Citrobacter_amalonaticus_FDAARGOS_122__.RAST.CDS.1586

2. Acetyl-CoA:acetoacetyl-CoA transferase, reversible, EC 2.8.3.8
   Acetoacetyl-CoA + Acetate <-> Acetoacetate + Acetyl-CoA  (cytosol)
   Genes: (Citrobacter_amalonaticus_FDAARGOS_122__.RAST.CDS.3851 or Citrobacter_amalonaticus_FDAARGOS_122__.RAST.CDS.252) and (Citrobacter_amalonaticus_FDAARGOS_122__.RAST.CDS.253 or Citrobacter_amalonaticus_FDAARGOS_122__.RAST.CDS.3851)

3. Acetyl-CoA:butyrate-CoA transferase, reversible, EC 2.8.3.8
   Acetate + Butanoyl-CoA <-> Acetyl-CoA + Butyrate  (cytosol)
   Genes: (Citrobacter_amalonaticus_FDAARGOS_122__.RAST.CDS.3851 or Citrobacter_amalonaticus_FDAARGOS_122__.RAST.CDS.253) and (Citrobacter_amalonaticus_FDAARGOS_122__.RAST.CDS.252 or Citrobacter_amalonaticus_FDAARGOS_122__.RAST.CDS.3851)

4. acyl-CoA dehydrogenase (butanoyl-CoA), EC 1.3.8.1
   crotonoyl-CoA(4-) + proton + Nicotinamide adenine dinucleotide - reduced <-> Butanoyl-CoA + Nicotinamide adenine dinucleotide  (cytosol)
   Genes: Citrobacter_amalonaticus_FDAARGOS_122__.RAST.CDS.2709

5. malate decarboxylating oxidoreductase (decarboxylating), EC 1.1.1.83
   D-Malate + Nicotinamide adenine dinucleotide -> Carbon dioxide + Nicotinamide adenine dinucleotide - reduced + Pyruvate  (cytosol)
   Genes: Citrobacter_amalonaticus_FDAARGOS_122__.RAST.CDS.4408 and Citrobacter_amalonaticus_FDAARGOS_122__.RAST.CDS.4408

6. succinate-semialdehyde dehydrogenase (NAD), reversible, EC 1.2.1.16, 1.2.1.24
   Water + Nicotinamide adenine dinucleotide + Succinic semialdehyde <-> 2 proton + Nicotinamide adenine dinucleotide - reduced + Succinate  (cytosol)
   Genes: Citrobacter_amalonaticus_FDAARGOS_122__.RAST.CDS.4021

7. succinate-semialdehyde dehydrogenase (NADP), reversible, EC 1.2.1.16
   Water + Nicotinamide adenine dinucleotide phosphate + Succinic semialdehyde <-> 2 proton + Nicotinamide adenine dinucleotide phosphate - reduced + Succinate  (cytosol)
   Genes: Citrobacter_amalonaticus_FDAARGOS_122__.RAST.CDS.644

Subsystem: Butanoate metabolism